Hallmark of cancer: sustaining proliferative signaling
Organism: Equus caballus. WikiPathways WP5475.
This pathway was inferred from Homo sapiens pathway WP5475.gpml (WP5475_r20261122115409) with a 96.0% conversion rate.
Classified as: cancer pathway; signaling pathway

The proliferative signalling is one of the hallmarks of cancer.

Interactions (the order is not curated; it follows the arrows of the diagram):
1. FZD6 -| GSK3B:Phosphate:APC:CSNK1A1:AXIN2 complex
2. GSK3B:Phosphate:APC:CSNK1A1:AXIN2 complex stimulates CTNNB1 [nucleus]
3. GSK3B:Phosphate:APC:CSNK1A1:AXIN2 complex -| JUP:CTNNB1 complex
4. CTNNB1 [nucleus] -> Proteosomal Degradation
5. CTNNB1 [nucleus] binds BCL9:PYGO1 complex
6. BCL9:PYGO1 complex stimulates TCF3:LEF1 complex
7. TCF3:LEF1 complex -> SALL4 [nucleus]
8. TCF3:LEF1 complex -> CCND1 [nucleus]
9. TCF3:LEF1 complex -> MYC [nucleus]
10. TCF3:LEF1 complex -> PPARD [nucleus]
11. SALL4 [nucleus] stimulates JUP:CTNNB1 complex
12. (FGFR2, KDR, INSR, FGFR3, IGF1R, KIT, FGFR1, EPHA2, EGFR, CSF1R, FGFR4, FLT1, FLT4, NGFR, MET, PDGFRA, PDGFRB, TEK, FLT3, NTRK1, NTRK2) -> (PIK3CA, PIK3CB, PIK3CD, PIK3CG)
13. (FGFR2, KDR, INSR, FGFR3, IGF1R, KIT, FGFR1, EPHA2, EGFR, CSF1R, FGFR4, FLT1, FLT4, NGFR, MET, PDGFRA, PDGFRB, TEK, FLT3, NTRK1, NTRK2) -> HRAS
14. (FGFR2, KDR, INSR, FGFR3, IGF1R, KIT, FGFR1, EPHA2, EGFR, CSF1R, FGFR4, FLT1, FLT4, NGFR, MET, PDGFRA, PDGFRB, TEK, FLT3, NTRK1, NTRK2) -> STAT3:JAK2 complex
15. HRAS -> HRAS
16. STAT3:JAK2 complex -> (AKT2, AKT3, AKT1)
17. (AKT2, AKT3, AKT1) -> AKT1S1:TELO2:TTI1:MLST8:DEPTOR:MTOR:RPTOR complex
18. (AKT2, AKT3, AKT1) -> GSK3B:Phosphate:APC:CSNK1A1:AXIN2 complex
19. (AKT2, AKT3, AKT1) -> MDM2 [nucleus] (PMID 26358421)
20. (AKT2, AKT3, AKT1) -| FOXO1
21. (AKT2, AKT3, AKT1) -| (TSC1, TSC2)
22. (AKT2, AKT3, AKT1) -> CHUK:IKBKB {P}:IKBKG complex (PMID 26078352)
23. MDM2 [nucleus] -> MDM2 [nucleus]
24. MDM2 [nucleus] -| CDKN1A [nucleus] (PMID 26358421)
25. MDM2 [nucleus] -> (AKT2, AKT3, AKT1) (PMID 26358421)
26. MDM2 [nucleus] -| TP53 [nucleus]
27. TP53 [nucleus] -> MDM2 [nucleus] (PMID 27282309)
28. (TSC1, TSC2) -> RHEB
29. RHEB -> AKT1S1:TELO2:TTI1:MLST8:DEPTOR:MTOR:RPTOR complex
30. ULK2 -| AKT1S1:TELO2:TTI1:MLST8:DEPTOR:MTOR:RPTOR complex
31. AML1:RUNX1T1 complex stimulates JUP:CTNNB1 complex
32. RARA:PML complex stimulates JUP:CTNNB1 complex
33. ZBTB16:RARA complex stimulates JUP:CTNNB1 complex
34. PTK2:SRC complex -> (PIK3CA, PIK3CB, PIK3CD, PIK3CG) (PMID 32882916)
35. PTK2:SRC complex -> HRAS (PMID 32882916)
36. GTP:HRAS complex -> RAF1 (PMID 23395095)
37. RAF1 -> (MAP2K1, MAP2K2) (PMID 23395095)
38. (MAP2K1, MAP2K2) -> (MAPK3, MAPK1) (PMID 23395095, 32882916)
39. IL11 -> IL6
40. IL6 binds IL6R
41. IL6R => STAT3:JAK2 complex
42. RELA:NFKBIA:REL:NFKB1:NFKBIE complex modifies RELA:NFKBIA {P}:REL:NFKB1:NFKBIE {P} complex (stimulated by CHUK:IKBKB {P}:IKBKG complex)
43. RELA:NFKBIA {P}:REL:NFKB1:NFKBIE {P} complex => RELA:REL:NFKB1 complex
44. RETN -> (PIK3CA, PIK3CB, PIK3CD, PIK3CG)
45. RETN -> (RAF1, BRAF)
46. RETN -> CHUK:IKBKB {P}:IKBKG complex
47. GDP => GTP (requires (SOS2, SOS1); PMID 25323927, 17540168, 17112607, 29610148)
48. RAS stimulates RAF1 (PMID 25907612, 15664191)
49. RAS stimulates BRAF (stimulated by KSR1; PMID 25907612, 15664191, 29433126)
50. BRAF stimulates (MAP2K2, MAP2K1) (PMID 17112607, 18668205, 25907612)
51. (MAP2K2, MAP2K1) stimulates MAPK3 (PMID 17112607, 18668205, 25907612)
52. MAPK3 stimulates MAPK3 [nucleus] (PMID 17112607, 18668205)
53. MAPK3 -| BRAF (PMID 15664191, 19933846)
54. MAPK3 -| GAREM2
55. MAPK3 [nucleus] stimulates (ELK1, FOS, MYC, JUN) (PMID 17112607, 18668205)
56. GAREM2 stimulates (SOS2, SOS1) (PMID 17112607, 25323927)
57. PIP3 -> PIP2 (inhibited by PTEN)
58. PIP3 -> (AKT2, AKT3, AKT1)
59. PIP2 -> PIP3 (catalysed by (PIK3CA, PIK3CB, PIK3CD, PIK3CG))

Also drawn, without a connecting line: SHC1; GRB2; SOS1

Genes and proteins (99): IL11, TP53, RETN, RAF1, HRAS, GRB2, TSC1, SHC1, ULK2, FOXO1, MAPK3, PTK2, RHEB, MAP2K1, TSC2, SRC, PTEN, SOS1, PIK3CA, PIK3CB, PIK3CD, PIK3CG, MAPK1, MAP2K2, AKT1S1, TELO2, TTI1, MLST8, DEPTOR, MTOR, RPTOR, MDM2, CDKN1A, FGFR2, KDR, INSR, FGFR3, IGF1R, KIT, FGFR1, EPHA2, EGFR, CSF1R, FGFR4, FLT1, FLT4, NGFR, MET, PDGFRA, PDGFRB, TEK, FLT3, NTRK1, NTRK2, IL6, AKT2, STAT3, AKT3, AKT1, IL6R, JAK2, RELA, NFKBIA, REL, NFKB1, NFKBIE, CHUK, IKBKB, IKBKG, JUP, MYC, TCF3, LEF1, PPARD, GSK3B, FZD6, WNT1, RARA, ZBTB16, CCND1, BCL9, RUNX1T1, PML, CTNNB1, LRP6, APC, CSNK1A1, LRP5, AXIN2, SALL4, PYGO1, KSR1, ELK1, FOS, JUN, RAS, SOS2, BRAF, GAREM2

Metabolites: PIP3, GDP, PIP2, GTP, Phosphate

Diagram labels: PI3K; Activation of Wnt Pathway; Transcription
Notes on components:
- TCF3: TCF Not Specified
- LEF1: LEF Not Specified
- FZD6: Frizzled Not Specified
- WNT1: Wnt Not Specified
- PYGO1: PYGO Not Specified
- RAS: RAS protein has three isoforms ( K,N and H RAS). the isoforms differ in ability of activating RAF protein, the isoform which is responsable the most of activating of Raf protein is Kras> also, HRAS has the ability of activating the RAF proteins but less efficiently than KRAS. (PMID: 9727023)
- MAPK3: Also known as ERK
Literature for components:
- ULK2: PMID 31283845
- RPTOR: PMID 27507853
- KSR1: PMID 29433126
- RAS: PMID 17540175, 21924373, 3283542, 22589270, 9727023, 11278702, 3283656, 10468914, 12866375, 26878173, 10951588, 16785999, 25323927
- MAP2K1: PMID 15781663
- SOS2: PMID 17112607
- MAPK3: PMID 19933846, 15781663
- SHC1: PMID 15982921
- BRAF: PMID 25907612, 19933846, 14602780, 12670889, 15781663, 28323937
- SOS1: PMID 17112607
- GAREM2: PMID 15982921
References:
- Kimura ET et al. (2003) High prevalence of BRAF mutations in thyroid cancer: genetic evidence for constitutive activation of the RET/PTC-RAS-BRAF signaling pathway in papillary thyroid carcinoma. Cancer Res. PMID 12670889
- Benedetti S et al. (2015) Reactive oxygen species a double-edged sword for mesothelioma. Oncotarget. PMID 26078352
- Dougherty MK et al. (2005) Regulation of Raf-1 by direct feedback phosphorylation. Mol Cell. PMID 15664191
- Ritt DA et al. (2010) Impact of feedback phosphorylation and Raf heterodimerization on normal and mutant B-Raf signaling. Mol Cell Biol. PMID 19933846
- Ikawa S et al. (1988) B-raf, a new member of the raf family, is activated by DNA rearrangement. Mol Cell Biol. PMID 3043188
- Kato S et al. (2016) Genomic Landscape of Malignant Mesotheliomas. Mol Cancer Ther. PMID 27507853
- Hylebos M et al. (2016) The Genetic Landscape of Malignant Pleural Mesothelioma: Results from Massively Parallel Sequencing. J Thorac Oncol. PMID 27282309
- Zhu Z et al. (2003) Molecular profile and clinical-pathologic features of the follicular variant of papillary thyroid carcinoma. An unusually high prevalence of ras mutations. Am J Clin Pathol. PMID 12866375
- Cox AD et al. (2014) Drugging the undruggable RAS: Mission possible? Nat Rev Drug Discov. PMID 25323927
- Suárez HG et al. (1988) Detection of activated ras oncogenes in human thyroid carcinomas. Oncogene. PMID 3283656
- Cakiroglu E et al. (2020) Genomics and Functional Genomics of Malignant Pleural Mesothelioma. Int J Mol Sci. PMID 32882916
- Rapp UR et al. (1983) Structure and biological activity of v-raf, a unique oncogene transduced by a retrovirus. Proc Natl Acad Sci U S A. PMID 6308607
- Saavedra HI et al. (2000) The RAS oncogene induces genomic instability in thyroid PCCL3 cells via the MAPK pathway. Oncogene. PMID 10951588
- Vitagliano D et al. (2006) Thyroid targeting of the N-ras(Gln61Lys) oncogene in transgenic mice results in follicular tumors that progress to poorly differentiated carcinomas. Oncogene. PMID 16785999
- Nikiforova MN et al. (2003) BRAF mutations in thyroid tumors are restricted to papillary carcinomas and anaplastic or poorly differentiated carcinomas arising from papillary carcinomas. J Clin Endocrinol Metab. PMID 14602780
- Urso L et al. (2016) Critical review about MDM2 in cancer: Possible role in malignant mesothelioma and implications for treatment. Crit Rev Oncol Hematol. PMID 26358421
- Prior IA et al. (2012) A comprehensive survey of Ras mutations in cancer. Cancer Res. PMID 22589270
- Yan J et al. (1998) Ras isoforms vary in their ability to activate Raf-1 and phosphoinositide 3-kinase. J Biol Chem. PMID 9727023
- Bandaru P et al. (2019) The Interdependent Activation of Son-of-Sevenless and Ras. Cold Spring Harb Perspect Med. PMID 29610148
- Krishna M et al. (2008) The complexity of mitogen-activated protein kinases (MAPKs) made simple. Cell Mol Life Sci. PMID 18668205
- Lavoie H et al. (2015) Regulation of RAF protein kinases in ERK signalling. Nat Rev Mol Cell Biol. PMID 25907612
- Bos JL et al. (2007) GEFs and GAPs: critical elements in the control of small G proteins. Cell. PMID 17540168
- Bos JL (1988) The ras gene family and human carcinogenesis. Mutat Res. PMID 3283542
- Prior IA et al. (2012) Ras trafficking, localization and compartmentalized signalling. Semin Cell Dev Biol. PMID 21924373
- Huleihel M et al. (1986) Characterization of murine A-raf, a new oncogene related to the v-raf oncogene. Mol Cell Biol. PMID 3491291
- Melo M et al. (2017) TERT, BRAF, and NRAS in Primary Thyroid Cancer and Metastatic Disease. J Clin Endocrinol Metab. PMID 28323937
- Landa I et al. (2016) Genomic and transcriptomic hallmarks of poorly differentiated and anaplastic thyroid cancers. J Clin Invest. PMID 26878173
- Walsh AB et al. (2001) Differential activation of the Rac pathway by Ha-Ras and K-Ras. J Biol Chem. PMID 11278702
- Mitsutake N et al. (2005) Conditional BRAFV600E expression induces DNA synthesis, apoptosis, dedifferentiation, and chromosomal instability in thyroid PCCL3 cells. Cancer Res. PMID 15781663
- Esapa CT et al. (1999) Prevalence of Ras mutations in thyroid neoplasia. Clin Endocrinol (Oxf). PMID 10468914
- Arighi E et al. (2005) RET tyrosine kinase signaling in development and cancer. Cytokine Growth Factor Rev. PMID 15982921
- Carbone M et al. (2019) Mesothelioma: Scientific clues for prevention, diagnosis, and therapy. CA Cancer J Clin. PMID 31283845
- Shaul YD et al. (2007) The MEK/ERK cascade: from signaling specificity to diverse functions. Biochim Biophys Acta. PMID 17112607
- Lavoie H et al. (2018) MEK drives BRAF activation through allosteric control of KSR proteins. Nature. PMID 29433126
- Marie-Claude Jaurand et al. (2015) Biomolecular Pathways and Malignant Pleural Mesothelioma Malignant Pleural Mesothelioma: Present Status and Future Directions. DOI 10.2174/9781681081946116010017
- Gupta S et al. (2007) Binding of ras to phosphoinositide 3-kinase p110alpha is required for ras-driven tumorigenesis in mice. Cell. PMID 17540175
- Mossman BT et al. (2013) New insights into understanding the mechanisms, pathogenesis, and management of malignant mesotheliomas. Am J Pathol. PMID 23395095